# Tyrosine metabolism - Chondrinema litorale
KEGG pathway clit00350
Organism: Chondrinema litorale (Prokaryotes > Bacteria > Bacteroidota > Chondrinema)
Derived from the reference map by orthology, which does not show that the pathway is active here.
Class: Metabolism > Amino acid metabolism

Tyrosine degradation, tyrosine => homogentisate (module M00044, partly present):
1. L-Tyrosine <=> 3-(4-Hydroxyphenyl)pyruvate. L-Tyrosine + 2-Oxoglutarate <=> 3-(4-Hydroxyphenyl)pyruvate + L-Glutamate (R00734, EC 2.6.1.1, 2.6.1.9). Catalysed by aspartate aminotransferase: OQ292_18300; histidinol-phosphate aminotransferase: OQ292_03355, hisC (OQ292_08155), OQ292_12565, OQ292_13105, hisC (OQ292_13445).
2. 3-(4-Hydroxyphenyl)pyruvate => Homogentisate. 3-(4-Hydroxyphenyl)pyruvate + Oxygen <=> Homogentisate + CO2 (R02521, EC 1.13.11.27). Catalysed by 4-hydroxyphenylpyruvate dioxygenase: hppD (OQ292_28460).
3. Homogentisate => 4-Maleylacetoacetate. Homogentisate + Oxygen <=> 4-Maleylacetoacetate (R02519, EC 1.13.11.5). Catalysed by homogentisate 1,2-dioxygenase: OQ292_28465.
4. 4-Maleylacetoacetate => 4-Fumarylacetoacetate. Reaction R03181. No gene is listed for this step.
5. 4-Fumarylacetoacetate => Acetoacetate + Fumarate. Acetoacetate + Fumarate <=> 4-Fumarylacetoacetate + H2O (R01364, EC 3.7.1.2). Catalysed by fumarylacetoacetase: fahA (OQ292_28450).

Further reactions:
- 3,4-Dihydroxy-L-phenylalanine => Dopamine. 3,4-Dihydroxy-L-phenylalanine <=> Dopamine + CO2 (R02080, EC 4.1.1.28). Catalysed by aromatic-L-amino-acid/L-tryptophan decarboxylase: OQ292_06430.
- L-Tyrosine => Tyramine. L-Tyrosine <=> Tyramine + CO2 (R00736, EC 4.1.1.28). Catalysed by aromatic-L-amino-acid/L-tryptophan decarboxylase: OQ292_06430.
- Tyramine => 4-Hydroxyphenylacetaldehyde. Tyramine + H2O + Oxygen <=> 4-Hydroxyphenylacetaldehyde + Ammonia + Hydrogen peroxide (R02382, EC 1.4.3.21). Catalysed by primary-amine oxidase: OQ292_02225.
- 4-Hydroxyphenylacetaldehyde => 4-Hydroxyphenylethanol. 4-Hydroxyphenylethanol + NAD+ <=> 4-Hydroxyphenylacetaldehyde + NADH + H+ (R04304, EC 1.1.1.90). Catalysed by aryl-alcohol dehydrogenase: OQ292_09170.
- Succinate semialdehyde => Succinate. Succinate semialdehyde + NAD+ + H2O <=> Succinate + NADH + H+ (R00713, EC 1.2.1.16). Catalysed by succinate-semialdehyde dehydrogenase / glutarate-semialdehyde dehydrogenase: OQ292_28660.
- Succinate semialdehyde => Succinate. Succinate semialdehyde + NADP+ + H2O <=> Succinate + NADPH + H+ (R00714, EC 1.2.1.16, 1.2.1.79). Catalysed by succinate-semialdehyde dehydrogenase / glutarate-semialdehyde dehydrogenase: OQ292_28660.
- Dopamine => 3,4-Dihydroxyphenylacetaldehyde. Dopamine + H2O + Oxygen <=> 3,4-Dihydroxyphenylacetaldehyde + Ammonia + Hydrogen peroxide (R04300, EC 1.4.3.21). Catalysed by primary-amine oxidase: OQ292_02225.
